Pyridoxine 5'-phosphate biosynthesis in Saccharothrix tamanrassetensis

Class: Cofactor biosynthesis. Proteins placed by automatic annotation (unreviewed entries).

Sub-pathway: pyridoxine 5'-phosphate from D-erythrose 4-phosphate
Step 3 of 5: phosphoserine transaminase (EC 2.6.1.52). Genes: serC (FHS29_003085, A0A841CGR7)
  O-phospho-L-serine + 2-oxoglutarate = 3-phosphooxypyruvate + L-glutamate [RHEA:14329]
  4-(phosphooxy)-L-threonine + 2-oxoglutarate = (R)-3-hydroxy-2-oxo-4-phosphooxybutanoate + L-glutamate [RHEA:16573]
